Riboflavin biosynthesis in Rubripirellula tenax

Class: Cofactor biosynthesis. Proteins placed by automatic annotation (unreviewed entries).

Sub-pathway: 2-hydroxy-3-oxobutyl phosphate from D-ribulose 5-phosphate
Step 1 of 1: 3,4-dihydroxy-2-butanone-4-phosphate synthase (EC 4.1.99.12); GTP cyclohydrolase II (EC 3.5.4.25). Genes: ribBA (Poly51_29670, A0A5C6FA39)
  D-ribulose 5-phosphate = (2S)-2-hydroxy-3-oxobutyl phosphate + formate + H(+) [RHEA:18457]
  GTP + 4 H2O = 2,5-diamino-6-hydroxy-4-(5-phosphoribosylamino)-pyrimidine + formate + 2 phosphate + 3 H(+) [RHEA:23704]

Sub-pathway: 5-amino-6-(D-ribitylamino)uracil from GTP
Step 2 of 4: diaminohydroxyphosphoribosylaminopyrimidine deaminase (EC 3.5.4.26); 5-amino-6-(5-phosphoribosylamino)uracil reductase (EC 1.1.1.193). Genes: ribD (Poly51_16890, A0A5C6FGW6)
  2,5-diamino-6-hydroxy-4-(5-phosphoribosylamino)-pyrimidine + H2O + H(+) = 5-amino-6-(5-phospho-D-ribosylamino)uracil + NH4(+) [RHEA:21868]
  5-amino-6-(5-phospho-D-ribitylamino)uracil + NADP(+) = 5-amino-6-(5-phospho-D-ribosylamino)uracil + NADPH + H(+) [RHEA:17845]

Sub-pathway: riboflavin from 2-hydroxy-3-oxobutyl phosphate and 5-amino-6-(D-ribitylamino)uracil
Step 1 of 2: 6,7-dimethyl-8-ribityllumazine synthase (EC 2.5.1.78). Genes: ribH (Poly51_45640, A0A5C6EFU4)
  (2S)-2-hydroxy-3-oxobutyl phosphate + 5-amino-6-(D-ribitylamino)uracil = 6,7-dimethyl-8-(1-D-ribityl)lumazine + phosphate + 2 H2O + H(+) [RHEA:26152]
